# Protein homeostasis > proteolysis > serine-type peptidase activities > S8-class protease (subtilisin) families

Organism: Coffea canephora
Source: MapMan bin assignment (PLAZA 5.0)

Protein homeostasis > proteolysis > serine-type peptidase activities > S8-class protease (subtilisin) families > protease (SBT1) (14):
- Cc00_g19100
- Cc01_g07680
- Cc01_g17760
- Cc02_g03700
- Cc02_g16300
- Cc02_g34660
- Cc02_g37040
- Cc04_g00830
- Cc06_g12230
- Cc07_g06750
- Cc07_g20610
- Cc10_g04580
- Cc10_g04600
- Cc10_g04610

Protein homeostasis > proteolysis > serine-type peptidase activities > S8-class protease (subtilisin) families > protease (SBT2) (4):
Cc09_g01240 Cc04_g08320 Cc08_g11340 Cc09_g07150

Protein homeostasis > proteolysis > serine-type peptidase activities > S8-class protease (subtilisin) families > protease (SBT3) (1):
Cc01_g00230

Protein homeostasis > proteolysis > serine-type peptidase activities > S8-class protease (subtilisin) families > protease (SBT4) (6):
Cc02_g07240, Cc02_g37030, Cc04_g10400, Cc06_g05520, Cc11_g05540, Cc11_g13420

Protein homeostasis > proteolysis > serine-type peptidase activities > S8-class protease (subtilisin) families > protease (SBT5) (6):
Cc05_g09780, Cc09_g10100, Cc09_g10010, Cc10_g01350, Cc00_g06130, Cc09_g10040

Protein homeostasis > proteolysis > serine-type peptidase activities > S8-class protease (subtilisin) families > protease (SBT6.1) (1):
Cc06_g09760

Identifier: 19.4.2.1
Parent bin: Protein homeostasis > proteolysis > serine-type peptidase activities
Child terms with annotated genes: Protein homeostasis > proteolysis > serine-type peptidase activities > S8-class protease (subtilisin) families > protease (SBT1) (14); Protein homeostasis > proteolysis > serine-type peptidase activities > S8-class protease (subtilisin) families > protease (SBT2) (4); Protein homeostasis > proteolysis > serine-type peptidase activities > S8-class protease (subtilisin) families > protease (SBT3) (1); Protein homeostasis > proteolysis > serine-type peptidase activities > S8-class protease (subtilisin) families > protease (SBT4) (6); Protein homeostasis > proteolysis > serine-type peptidase activities > S8-class protease (subtilisin) families > protease (SBT5) (6); Protein homeostasis > proteolysis > serine-type peptidase activities > S8-class protease (subtilisin) families > protease (SBT6.1) (1)
